Myo-inositol biosynthesis in Sphaerulina musiva SO2202

Class: Polyol metabolism. Proteins placed by automatic annotation (unreviewed entries).

Sub-pathway: myo-inositol from D-glucose 6-phosphate
Step 1 of 2: inositol-3-phosphate synthase (EC 5.5.1.4). Genes: SEPMUDRAFT_145936 (N1QMP9)
  D-glucose 6-phosphate = 1D-myo-inositol 3-phosphate [RHEA:10716]
Step 2 of 2: inositol-phosphate phosphatase (EC 3.1.3.25). Genes: SEPMUDRAFT_150188 (M3D244)
  a myo-inositol phosphate + H2O = myo-inositol + phosphate [RHEA:24056]
